A KEGG organism pathway
Organism: Gasterosteus aculeatus (three-spined stickleback) (Eukaryotes > Animals > Fishes > other Teleostei)
Derived from the reference map by orthology, which does not show that the pathway is active here.

Reaction sequence 1 (genes listed for only part of it):
(1) 4-Hydroxybenzoate + all-trans-Polyprenyl diphosphate => 4-Hydroxy-3-polyprenylbenzoate. all-trans-Polyprenyl diphosphate + 4-Hydroxybenzoate <=> 4-Hydroxy-3-polyprenylbenzoate + Diphosphate (R05000, EC 2.5.1.39). Catalysed by 4-hydroxybenzoate polyprenyltransferase: coq2 (120830373).
(2) 4-Hydroxy-3-polyprenylbenzoate => 3,4-Dihydroxy-5-polyprenylbenzoate. 4-Hydroxy-3-polyprenylbenzoate + 2 Reduced [2Fe-2S] ferredoxin + Oxygen + 2 H+ <=> 3,4-Dihydroxy-5-polyprenylbenzoate + 2 Oxidized [2Fe-2S] ferredoxin + H2O (R08770, EC 1.14.15.45). Catalysed by 4-hydroxy-3-polyprenylbenzoate 5-hydroxylase / 2-methoxy-6-polyprenylphenol 4-hydroxylase: coq6 (120833329).
(3) 3,4-Dihydroxy-5-polyprenylbenzoate => 3-Methoxy-4-hydroxy-5-polyprenylbenzoate. 3,4-Dihydroxy-5-polyprenylbenzoate + S-Adenosyl-L-methionine <=> 3-Methoxy-4-hydroxy-5-polyprenylbenzoate + S-Adenosyl-L-homocysteine (R08771, EC 2.1.1.114). Catalysed by polyprenyldihydroxybenzoate methyltransferase / 3-demethylubiquinol 3-O-methyltransferase: coq3 (120810113).
(4) 3-Methoxy-4-hydroxy-5-polyprenylbenzoate => 2-Polyprenyl-6-methoxyphenol. 3-Methoxy-4-hydroxy-5-polyprenylbenzoate <=> 2-Polyprenyl-6-methoxyphenol + CO2 (R08772, EC 4.1.1.130). Catalysed by 4-hydroxy-3-methoxy-5-polyprenylbenzoate decarboxylase: coq4 (120831633).
(5) 2-Polyprenyl-6-methoxyphenol => 2-Methoxy-6-all-trans-polyprenyl-1,4-benzoquinol. 2-Polyprenyl-6-methoxyphenol + 2 Reduced [2Fe-2S] ferredoxin + Oxygen + 2 H+ <=> 2-Methoxy-6-all-trans-polyprenyl-1,4-benzoquinol + 2 Oxidized [2Fe-2S] ferredoxin + H2O (R13426, EC 1.14.15.46). Catalysed by 4-hydroxy-3-polyprenylbenzoate 5-hydroxylase / 2-methoxy-6-polyprenylphenol 4-hydroxylase: coq6.
(6) 2-Methoxy-6-all-trans-polyprenyl-1,4-benzoquinol => 5-Methoxy-2-methyl-3-(all-trans-polyprenyl)benzene-1,4-diol. S-Adenosyl-L-methionine + 2-Methoxy-6-all-trans-polyprenyl-1,4-benzoquinol <=> S-Adenosyl-L-homocysteine + 5-Methoxy-2-methyl-3-(all-trans-polyprenyl)benzene-1,4-diol (R09737, EC 2.1.1.201). Catalysed by 2-methoxy-6-polyprenyl-1,4-benzoquinol methylase: coq5 (120831015).
(7) 5-Methoxy-2-methyl-3-(all-trans-polyprenyl)benzene-1,4-diol <=> 2-Polyprenyl-3-methyl-6-methoxy-1,4-benzoquinone. Reaction R13456. No gene is listed for this step.
(8) 2-Polyprenyl-3-methyl-6-methoxy-1,4-benzoquinone => 2-Polyprenyl-3-methyl-5-hydroxy-6-methoxy-1,4-benzoquinone. 2-Polyprenyl-3-methyl-6-methoxy-1,4-benzoquinone + NADH + Oxygen <=> 2-Polyprenyl-3-methyl-5-hydroxy-6-methoxy-1,4-benzoquinone + NAD+ + H2O (R13408, EC 1.14.13.253). Catalysed by 3-demethoxyubiquinone 3-hydroxylase (NADH): coq7 (120824825).
(9) 2-Polyprenyl-3-methyl-5-hydroxy-6-methoxy-1,4-benzoquinone <=> Ubiquinone. 2-Polyprenyl-3-methyl-5-hydroxy-6-methoxy-1,4-benzoquinone + S-Adenosyl-L-methionine <=> Ubiquinone + S-Adenosyl-L-homocysteine (R08781, EC 2.1.1.64). Catalysed by polyprenyldihydroxybenzoate methyltransferase / 3-demethylubiquinol 3-O-methyltransferase: coq3.

Further reactions:
  5-Methoxy-2-methyl-3-(all-trans-polyprenyl)benzene-1,4-diol => 3-Demethylubiquinol. 5-Methoxy-2-methyl-3-(all-trans-polyprenyl)benzene-1,4-diol + Reduced acceptor + Oxygen <=> 3-Demethylubiquinol + Acceptor + H2O (R12067, EC 1.14.99.60). Catalysed by 3-demethoxyubiquinol 3-hydroxylase: coq7.
  Phylloquinol => Vitamin K1 epoxide. Gla protein + Vitamin K1 epoxide + H2O <=> Gla protein precursor + Phylloquinol + CO2 + Oxygen (R05144, EC 4.1.1.90). Catalysed by vitamin K-dependent gamma-carboxylase: ggcx (120832229).
  Vitamin K1 epoxide => Phylloquinone. Phylloquinone + Oxidized dithiothreitol + H2O <=> Vitamin K1 epoxide + Dithiothreitol (R03511, EC 1.17.4.4). Catalysed by vitamin-K-epoxide reductase (warfarin-sensitive): vkorc1 (120819142), vkorc1l1 (120821346).
  Phylloquinone => Phylloquinol. Phylloquinone + NADH + H+ <=> Phylloquinol + NAD+ (R03816, EC 1.6.5.2). Catalysed by NAD(P)H dehydrogenase (quinone): nqo1 (120808689), 120833492, 120833493, 120833496, 120833512, 120834432, 120834434, 120834435, 120834436, 120834537.
  Links 2-Polyprenyl-3-methyl-6-methoxy-1,4-benzoquinone and 2-Polyprenyl-3-methyl-5-hydroxy-6-methoxy-1,4-benzoquinone. 2-Polyprenyl-3-methyl-6-methoxy-1,4-benzoquinone + Reduced acceptor + Oxygen <=> 2-Polyprenyl-3-methyl-5-hydroxy-6-methoxy-1,4-benzoquinone + Acceptor + H2O (R08775, EC 1.14.13.-). Catalysed by 3-demethoxyubiquinol 3-hydroxylase: coq7.
  Menaquinol => 2,3-Epoxymenaquinone. 2,3-Epoxymenaquinone + Gla protein + H2O <=> Menaquinol + Gla protein precursor + CO2 + Oxygen (R09991, EC 4.1.1.90). Catalysed by vitamin K-dependent gamma-carboxylase: ggcx.
  2,3-Epoxymenaquinone => Menaquinone. 2,3-Epoxymenaquinone + Dithiothreitol <=> Menaquinone + Oxidized dithiothreitol + H2O (R09992, EC 1.17.4.4). Catalysed by vitamin-K-epoxide reductase (warfarin-sensitive): vkorc1, vkorc1l1.
  Menaquinone => Menaquinol. Menaquinone + H+ + NADH <=> Menaquinol + NAD+ (R02964, EC 1.6.5.2). Catalysed by NAD(P)H dehydrogenase (quinone): nqo1, 120833492, 120833493, 120833496, 120833512, 120834432, 120834434, 120834435, 120834436, 120834537.
  L-Tyrosine => 3-(4-Hydroxyphenyl)pyruvate. L-Tyrosine + 2-Oxoglutarate <=> 3-(4-Hydroxyphenyl)pyruvate + L-Glutamate (R00734, EC 2.6.1.5). Catalysed by tyrosine aminotransferase: tat (120808622).
  3-(4-Hydroxyphenyl)pyruvate => Homogentisate. 3-(4-Hydroxyphenyl)pyruvate + Oxygen <=> Homogentisate + CO2 (R02521, EC 1.13.11.27). Catalysed by 4-hydroxyphenylpyruvate dioxygenase: hpda (120822798), hpdb (120831230).
  2-Hexaprenyl-3-methyl-5-hydroxy-6-methoxy-1,4-benzoquinone => Ubiquinone. 2-Hexaprenyl-3-methyl-5-hydroxy-6-methoxy-1,4-benzoquinone + S-Adenosyl-L-methionine <=> Ubiquinone-6 + S-Adenosyl-L-homocysteine (R02175, EC 2.1.1.64). Catalysed by polyprenyldihydroxybenzoate methyltransferase / 3-demethylubiquinol 3-O-methyltransferase: coq3.
  S-Adenosyl-L-methionine + 3-Demethylubiquinone-9 <=> S-Adenosyl-L-homocysteine + Ubiquinone-9 (R07235, EC 2.1.1.64). Catalysed by polyprenyldihydroxybenzoate methyltransferase / 3-demethylubiquinol 3-O-methyltransferase: coq3.
  2-Polyprenyl-6-methoxyphenol + Oxygen <=> 2-Polyprenyl-6-methoxy-1,4-benzoquinone + H2O (R08773, EC 1.14.13.-). Catalysed by 4-hydroxy-3-polyprenylbenzoate 5-hydroxylase / 2-methoxy-6-polyprenylphenol 4-hydroxylase: coq6.
  2-Polyprenyl-6-methoxy-1,4-benzoquinone + S-Adenosyl-L-methionine <=> 2-Polyprenyl-3-methyl-6-methoxy-1,4-benzoquinone + S-Adenosyl-L-homocysteine (R08774). Catalysed by 2-methoxy-6-polyprenyl-1,4-benzoquinol methylase: coq5.

Name of this pathway: Ubiquinone and other terpenoid-quinone biosynthesis - Gasterosteus aculeatus (three-spined stickleback)
KEGG pathway gat00130
Class: Metabolism > Metabolism of cofactors and vitamins

Ubiquinone (UQ), also called coenzyme Q, and plastoquinone (PQ) are electron carriers in oxidative phosphorylation and photosynthesis, respectively. The quinoid nucleus of ubiquinone is derived from the shikimate pathway; 4-hydroxybenzoate is directly formed from chorismate in bacteria, while it can be formed from either chorismate or tyrosine in yeast. The following biosynthesis of terpenoid moiety involves reactions of prenylation, decarboxylation, and three hydroxylations alternating with three methylations. The order of these reactions are somewhat different between bacteria and yeast. Phylloquinone (vitamin K1), menaquinone (vitamin K2), and tocopherol (vitamin E) are fat-soluble vitamins. Phylloquinone is a compound present in all photosynthetic plants serving as a cofactor for photosystem I-mediated electron transport. Menaquinone is an obligatory component of the electron-transfer pathway in bacteria.

Modules complete in this genome:
  Ubiquinone biosynthesis, eukaryotes, 4-hydroxybenzoate + polyprenyl-PP => ubiquinone (M00128)
